Organism: Bordetella petrii DSM 12804. Proteins placed by automatic annotation (unreviewed entries).

Sub-pathway: dimethylallyl diphosphate from (2E)-4-hydroxy-3-methylbutenyl diphosphate
Step 1 of 1: 4-hydroxy-3-methylbut-2-enyl diphosphate reductase (EC 1.17.7.4). Genes: lytB (Bpet3147, A9IU20)
  dimethylallyl diphosphate + 2 oxidized [2Fe-2S]-[ferredoxin] + H2O = (2E)-4-hydroxy-3-methylbut-2-enyl diphosphate + 2 reduced [2Fe-2S]-[ferredoxin] + 2 H(+) [RHEA:24825]
  isopentenyl diphosphate + 2 oxidized [2Fe-2S]-[ferredoxin] + H2O = (2E)-4-hydroxy-3-methylbut-2-enyl diphosphate + 2 reduced [2Fe-2S]-[ferredoxin] + 2 H(+) [RHEA:24488]

Pathway: dimethylallyl diphosphate biosynthesis (isoprenoid biosynthesis) in Bordetella petrii DSM 12804.
